Organism: Chryseobacterium pennipullorum. Proteins placed by automatic annotation (unreviewed entries).

Sub-pathway: protein N(6)-(lipoyl)lysine from octanoyl-[acyl-carrier-protein]
Step 1 of 2: lipoyl(octanoyl) transferase (EC 2.3.1.181). Genes: lipB (DRF67_14685, A0A3D9AZV8)
  octanoyl-[ACP] + L-lysyl-[protein] = N(6)-octanoyl-L-lysyl-[protein] + holo-[ACP] + H(+) [RHEA:17665]
Step 2 of 2: lipoyl synthase (EC 2.8.1.8). Genes: lipA (DRF67_11505, A0A3D9B0T3)
  [[Fe-S] cluster scaffold protein carrying a second [4Fe-4S](2+) cluster] + N(6)-octanoyl-L-lysyl-[protein] + 2 oxidized [2Fe-2S]-[ferredoxin] + 2 S-adenosyl-L-methionine + 4 H(+) = [[Fe-S] cluster scaffold protein] + N(6)-[(R)-dihydrolipoyl]-L-lysyl-[protein] + 4 Fe(3+) + 2 hydrogen sulfide + 2 5'-deoxyadenosine + 2 L-methionine + 2 reduced [2Fe-2S]-[ferredoxin] [RHEA:16585]

Pathway: protein lipoylation via endogenous pathway (protein modification) in Chryseobacterium pennipullorum.
